EMBL GEMs Pontibacter chinhatensis LP51: Purine and Pyrimidine Biosynthesis
Organism: Pontibacter chinhatensis LP51
23 reactions and 22 genes.
The model file names no subsystems; reactions are grouped by the subsystem or pathway that their identifiers have in BiGG, VMH, KEGG or MetaCyc, so a group may be only a fragment of its pathway.

reaction | equation | compartment | EC | gene rule | PMID
Adenylosuccinate synthase | L-Aspartate + GTP + IMP → N6-(1,2-Dicarboxyethyl)-AMP + GDP + 2 H+ + Phosphate | cytosol | 6.3.4.4 | WP_092104605.1 | -
Adenylsuccinate lyase | N6-(1,2-Dicarboxyethyl)-AMP ⇌ AMP + Fumarate | cytosol | 4.3.2.2 | WP_092104368.1 | -
Adenylosuccinate lyase | (S)-2-[5-Amino-1-(5-phospho-D-ribosyl)imidazole-4-carboxamido]succinate ⇌ 5-Amino-1-(5-Phospho-D-ribosyl)imidazole-4-carboxamide + Fumarate | cytosol | 4.3.2.2 | WP_092104368.1 | -
Phosphoribosylaminoimidazolecarboxamide formyltransferase | 10-Formyltetrahydrofolate + 5-Amino-1-(5-Phospho-D-ribosyl)imidazole-4-carboxamide ⇌ 5-Formamido-1-(5-phospho-D-ribosyl)imidazole-4-carboxamide + 5,6,7,8-Tetrahydrofolate | cytosol | 2.1.2.3 | WP_092102752.1 | -
IMP cyclohydrolase | H2O + IMP ⇌ 5-Formamido-1-(5-phospho-D-ribosyl)imidazole-4-carboxamide | cytosol | 3.5.4.10 | WP_092102752.1 | -
Phosphoribosylglycinamide formyltransferase | 10-Formyltetrahydrofolate + N1-(5-Phospho-D-ribosyl)glycinamide ⇌ N2-Formyl-N1-(5-phospho-D-ribosyl)glycinamide + H+ + 5,6,7,8-Tetrahydrofolate | cytosol | 2.1.2.2 | WP_092102749.1 | -
Phosphoribosylformylglycinamidine synthase | ATP + N2-Formyl-N1-(5-phospho-D-ribosyl)glycinamide + L-Glutamine + H2O → ADP + 2-(Formamido)-N1-(5-phospho-D-ribosyl)acetamidine + L-Glutamate + H+ + Phosphate | cytosol | 6.3.5.3 | WP_092105492.1 | -
Phosphoribosylaminoimidazole synthase | ATP + 2-(Formamido)-N1-(5-phospho-D-ribosyl)acetamidine → ADP + 5-amino-1-(5-phospho-D-ribosyl)imidazole + 2 H+ + Phosphate | cytosol | 6.3.3.1 | WP_092101455.1 | -
Aspartate carbamoyltransferase | L-Aspartate + Carbamoyl phosphate → N-Carbamoyl-L-aspartate + H+ + Phosphate | cytosol | 2.1.3.2 | WP_092101769.1 | -
Dihydroorotase | (S)-Dihydroorotate + H2O ⇌ N-Carbamoyl-L-aspartate + H+ | cytosol | 3.5.2.3 | WP_092104182.1 or WP_092104345.1 or WP_092104821.1 or WP_092105302.1 | -
CTP synthase (glutamine) | ATP + L-Glutamine + H2O + UTP → ADP + CTP + L-Glutamate + 2 H+ + Phosphate | cytosol | 6.3.4.2 | WP_092098459.1 | -
Dihydoorotic acid dehydrogenase (quinone8) | (S)-Dihydroorotate + Ubiquinone-8 → Orotate + Ubiquinol-8 | cytosol | - | WP_092104784.1 | -
Orotate phosphoribosyltransferase | Orotidine 5'-phosphate + Diphosphate ⇌ Orotate + 5-Phospho-alpha-D-ribose 1-diphosphate | cytosol | 2.4.2.10 | WP_092098341.1 | -
Glutamine phosphoribosyldiphosphate amidotransferase | L-Glutamine + H2O + 5-Phospho-alpha-D-ribose 1-diphosphate → L-Glutamate + Diphosphate + 5-Phospho-beta-D-ribosylamine | cytosol | 2.4.2.14 | WP_092104459.1 | -
Phosphoribosylglycinamide synthase | ATP + Glycine + 5-Phospho-beta-D-ribosylamine ⇌ ADP + N1-(5-Phospho-D-ribosyl)glycinamide + H+ + Phosphate | cytosol | 6.3.4.13 | WP_092101955.1 | -
Dihydroorotic acid (menaquinone-8) | (S)-Dihydroorotate + Menaquinone 8 → Menaquinol 8 + Orotate | cytosol | - | WP_092104784.1 | -
Dihydoorotic acid dehydrogenase  irreversible | (S)-Dihydroorotate + O2 → Hydrogen peroxide + Orotate | cytosol | 1.3.99.11 | WP_092104784.1 | -
IMP dehydrogenase | H2O + IMP + NAD+ → H+ + NADH + Xanthosine 5'-phosphate | cytosol | 1.1.1.205 | WP_092102144.1 or WP_092103513.1 | -
GMP synthase | ATP + Ammonium + Xanthosine 5'-phosphate → AMP + GMP + 2 H+ + Diphosphate | cytosol | 6.3.5.2 | WP_092103934.1 | -
Guanylate kinase  GMPdATP | DATP + GMP ⇌ DADP + GDP | cytosol | 2.7.4.8 | WP_092102415.1 | -
GMP synthase | ATP + L-Glutamine + H2O + Xanthosine 5'-phosphate → AMP + L-Glutamate + GMP + 2 H+ + Diphosphate | cytosol | 6.3.5.2 | WP_092103934.1 | -
Orotidine-5'-phosphate decarboxylase | H+ + Orotidine 5'-phosphate → CO2 + UMP | cytosol | 4.1.1.23 | WP_092104778.1 | -
Phosphoribosylaminoimidazolesuccinocarboxamide synthase | 5-amino-1-(5-phospho-D-ribosyl)imidazole-4-carboxylate + L-Aspartate + ATP → (S)-2-[5-Amino-1-(5-phospho-D-ribosyl)imidazole-4-carboxamido]succinate + ADP + H+ + Phosphate | cytosol | 6.3.2.6 | WP_092099196.1 | -